S-adenosyl-L-methionine biosynthesis in Novosphingobium kunmingense

Class: Amino-acid biosynthesis. Proteins placed by automatic annotation (unreviewed entries).

Sub-pathway: S-adenosyl-L-methionine from L-methionine
Step 1 of 1: methionine adenosyltransferase (EC 2.5.1.6). Genes: metK (B0I00_1501, A0A2N0HJY6)
  L-methionine + ATP + H2O = S-adenosyl-L-methionine + phosphate + diphosphate [RHEA:21080]
